Organism: Xenopus tropicalis

Ligands in cell-cell communication lists:
- c4a: listed by ConnectomeDB2025; inferred from the human pair; PMID 28973891
- f2: listed by ConnectomeDB2025; inferred from the human pair; PMID 12732212

Receptor: f2rl3